Protein biosynthesis > ribosome biogenesis > large ribosomal subunit (LSU) > LSU processome > 60S ribosomal subunit cytoplasmic maturation > maturation factor (REIL)
Ananas comosus, MapMan bin assignment (PLAZA 5.0)

Identifier: 17.1.2.2.3.2
Parent bin: Protein biosynthesis > ribosome biogenesis > large ribosomal subunit (LSU) > LSU processome > 60S ribosomal subunit cytoplasmic maturation

Genes assigned to this bin (1):
- LOC109719513 (cytoplasmic 60S subunit biogenesis factor REI1 homolog 1-like)
